A KEGG organism pathway
Organism: Shigella sonnei Ss046 (Prokaryotes > Bacteria > Enterobacteria > Shigella)
Genes are placed on KEGG's reference pathway by orthology. The organism may not use every step.

Interactions and regulation (reference wiring, genes placed by orthology):
  Key: -> activation, -| inhibition, => induced expression, =| repressed expression, --- binding, -+- dissociation, ..> indirect effect, -/- lost interaction, ... state change.
  Cobamide coenzyme -> sbm
  Cobamide coenzyme --- ygfD
  ygfD --- sbm

Genes:
  ygfD (SSON_3069): putative nucleotide-binding protein [K07588; EC 3.6.5.-]
  sbm (SSON_3068): methylmalonyl-CoA mutase (MCM) [K01847; EC 5.4.99.2]
  metH (SSON_4190): B12-dependent homocysteine-N5-methyltetrahydrofolate transmethylase, repressor of metE and metF [K00548; EC 2.1.1.13]

This pathway is Cobalamin transport and metabolism - Shigella sonnei Ss046.
KEGG pathway ssn04980
Class: Organismal Systems > Digestive system
